phosphatidylcholine biosynthesis V in Saccharina latissima
Subsystem of 16bestgem Saccharina latissima FEMALE, a genome-scale metabolic model of Saccharina latissima. It holds 3 reactions and 3 genes.

- S-adenosyl-L-methionine + a phosphatidylethanolamine -> a phosphatidyl-N-methylethanolamine + S-adenosyl-L-homocysteine + H+ in the cytosol. LMTase, encoded by S_latissima_F_contig1132_1107_1.
- S-adenosyl-L-methionine + a phosphatidyl-N-methylethanolamine -> a phosphatidyl-N-dimethylethanolamine + H+ + S-adenosyl-L-homocysteine in the cytosol. PLMT, encoded by S_latissima_F_contig1432_3141_1 and S_latissima_F_contig239_7486_1.
- S-adenosyl-L-methionine + a phosphatidyl-N-dimethylethanolamine -> a phosphatidylcholine + S-adenosyl-L-homocysteine + H+ in the cytosol. phosphatidyl-N-dimethylethanolamine N-methyltransferase, encoded by S_latissima_F_contig1432_3141_1 and S_latissima_F_contig239_7486_1.

Genes: S_latissima_F_contig1132_1107_1, S_latissima_F_contig1432_3141_1, S_latissima_F_contig239_7486_1